Folate transport and metabolism - Chlamydomonas reinhardtii
KEGG pathway cre04981
Organism: Chlamydomonas reinhardtii (Eukaryotes > Plants > Green algae > Chlorophyceae)
The steps and any description are KEGG's general ones. This genome's genes are matched to them by orthology.
Only part of this genome's gene assignments is listed here.
Class: Organismal Systems > Digestive system

[Genes]
- CHLRE_06g250902v5: uncharacterized protein [K00548; EC 2.1.1.13]
- CHLRE_06g293950v5: uncharacterized protein [K00600; EC 2.1.2.1]
- CHLRE_09g411900v5: uncharacterized protein [K00600; EC 2.1.2.1]
- CHLRE_16g664550v5: uncharacterized protein [K00600; EC 2.1.2.1]
- CHLRE_09g403293v5: uncharacterized protein [K01934; EC 6.3.3.2]
- CHLRE_13g587450v5: uncharacterized protein [K01934; EC 6.3.3.2]
- CHLRE_02g097800v5: uncharacterized protein [K05665; EC 7.6.2.3]
- CHLRE_17g734612v5: uncharacterized protein [K05665; EC 7.6.2.3]
- CHLRE_01g029900v5: uncharacterized protein [K05681]
- CHLRE_02g095151v5: uncharacterized protein [K05681]
- CHLRE_02g096000v5: uncharacterized protein [K05681]
- CHLRE_03g162333v5: uncharacterized protein [K05681]
- CHLRE_03g169300v5: uncharacterized protein [K05681]
- CHLRE_07g313250v5: uncharacterized protein [K05681]
- CHLRE_12g530900v5: uncharacterized protein [K05681]
- CHLRE_12g547300v5: uncharacterized protein [K05681]
- CHLRE_17g717050v5: uncharacterized protein [K05681]
- CHLRE_17g743547v5: uncharacterized protein [K05681]
